A KEGG organism pathway
Organism: Pleurodeles waltl (Iberian ribbed newt) (Eukaryotes > Animals > Amphibians > Caudata)
Projected from a reference pathway through KEGG orthologs, so not all of it need apply to this organism.

## Genes
- FUT8 (138260423): glycoprotein 6-alpha-L-fucosyltransferase [K00717; EC 2.4.1.68]
- ST3GAL1 (138282840): beta-galactoside alpha-2,3-sialyltransferase (sialyltransferase 4A) [K00780; EC 2.4.3.2, 2.4.3.4]
- ST3GAL3 (138287407): N-acetyllactosaminide alpha-2,3-sialyltransferase (sialyltransferase 6) [K00781; EC 2.4.3.6]
- CHST1 (138283714): keratan sulfate 6-sulfotransferase 1 [K01022; EC 2.8.2.21]
- 138287698: keratan sulfate 6-sulfotransferase 1 [K01022; EC 2.8.2.21]
- ST3GAL2 (138268124): beta-galactoside alpha-2,3-sialyltransferase (sialyltransferase 4B) [K03368; EC 2.4.3.2, 2.4.3.4]
- CHST2 (138265829): carbohydrate 6-sulfotransferase 2 [K04745; EC 2.8.2.-]
- 138268081: carbohydrate 6-sulfotransferase 4 [K04746; EC 2.8.2.-]
- 138266973: beta-1,4-galactosyltransferase 1-like [K07966; EC 2.4.1.22, 2.4.1.90, 2.4.1.38, 2.4.1.-]
- B4GALT1 (138299288): beta-1,4-galactosyltransferase 1 [K07966; EC 2.4.1.22, 2.4.1.90, 2.4.1.38, 2.4.1.-]
- B4GALT2 (138293530): beta-1,4-galactosyltransferase 2 [K07967; EC 2.4.1.22, 2.4.1.90, 2.4.1.38, 2.4.1.-]
- B4GALT3 (138268310): beta-1,4-galactosyltransferase 3 isoform X1 [K07968; EC 2.4.1.90, 2.4.1.38, 2.4.1.-]
- B4GALT4 (138248830): beta-1,4-galactosyltransferase 4 [K07969; EC 2.4.1.90, 2.4.1.275, 2.4.1.-]
- B3GNT7 (138265260): beta-1,3-N-acetylglucosaminyltransferase 7 [K09664; EC 2.4.1.-]
- 138300510: beta-1,3-N-acetylglucosaminyltransferase 7 [K09664; EC 2.4.1.-]

This pathway is Glycosaminoglycan biosynthesis - keratan sulfate - Pleurodeles waltl (Iberian ribbed newt).
KEGG pathway pwl00533
Class: Metabolism > Glycan biosynthesis and metabolism

Keratan sulfate (KS) is a glycosaminoglycan with the basic disaccharide unit of N-acetyllactosamine, Gal(b1-4)GlcNAc(b1-3), with sulfate esters at C-6 of GlcNAc and Gal residues. There are two types of KS distinguished by the protein linkage: type I for N-linked via the N-glycan core structure and type II for O-linked via the O-glycan core 2 structure.
